Organism: Solanum lycopersicum
Source: MapMan bin assignment (PLAZA 5.0)

Genes assigned to this bin (1):
- LOC101267058 (exosome complex component RRP4 homolog)

MapMan bin: RNA processing > RNA surveillance > exosome complex > EXO9 core complex > component RRP4
Identifier: 16.4.1.1.7
Parent bin: RNA processing > RNA surveillance > exosome complex > EXO9 core complex
